A KEGG organism pathway
Organism: Algoriphagus halophytocola (Prokaryotes > Bacteria > Bacteroidota > Algoriphagus)
Derived from the reference map by orthology, which does not show that the pathway is active here.
Only part of this genome's gene assignments is listed here.

Reactions
* Acetoacetate <=> Acetoacetyl-CoA. Succinyl-CoA + Acetoacetate <=> Succinate + Acetoacetyl-CoA (R00410, EC 2.8.3.5). Catalysed by 3-oxoacid CoA-transferase subunit B: OM944_01505.
* Pyruvate => (S)-2-Acetolactate. (S)-2-Acetolactate + CO2 <=> 2 Pyruvate (R00226, EC 2.2.1.6). Catalysed by acetolactate synthase I/II/III large subunit: ilvB (OM944_09500); acetolactate synthase I/III small subunit: ilvN (OM944_09495).
* (S)-3-Hydroxybutanoyl-CoA <=> Acetoacetyl-CoA. (S)-3-Hydroxybutanoyl-CoA + NAD+ <=> Acetoacetyl-CoA + NADH + H+ (R01975, EC 1.1.1.35). Catalysed by 3-hydroxyacyl-CoA dehydrogenase: OM944_12920.

The pathway described above: Butanoate metabolism - Algoriphagus halophytocola
KEGG pathway ahao00650
Class: Metabolism > Carbohydrate metabolism
